LPS core biosynthesis in Elizabethkingia occulta

Class: Bacterial outer membrane biogenesis. Proteins placed by automatic annotation (unreviewed entries).

Member: lipid IVA 3-deoxy-D-manno-octulosonic acid transferase (EC 2.4.99.12). Genes: BAZ10_03785 (A0A1T3MKI6)
  lipid IVA (E. coli) + CMP-3-deoxy-beta-D-manno-octulosonate = alpha-Kdo-(2->6)-lipid IVA (E. coli) + CMP + H(+) [RHEA:28066]
